# UBAC1
Organism: Homo sapiens
Evidence: text mining, prediction, high-throughput screens or automatic expansion of pathway diagrams; not curated as such by hand
Identifier: Q9BSL1
Protein name: Ubiquitin-associated domain-containing protein 1

Text-mined or predicted regulation:
1. Transcription factors without a cited paper, each regulates transcription of UBAC1: ATF1, ATF7, E2F5, FOXK2, HSF1, KLF1, KLF13, MYNN, NEUROD1, SMAD5, TCF3, TFDP1, ZHX1, ZKSCAN1, ZNF197, ZNF318, ZNF644, ZNF83 [ReMap, DoRothEA confidence D]; BHLHE40, CEBPB, CHD2, EP300, FOSL2, FOXA1, FOXA2, GATA2, HDAC2, HEY1, HMGN3, HNF4A, HNF4G, IRF1, JUND, MAX, RAD21, RXRA, SIN3A, SMARCB1, SMARCC1, SP1, SPI1, SREBF1, TAF1, TBP, USF1, YY1, ZBTB7A [ENCODE-distal]; CEBPA, E2F4, ESR1, FOS, FOXP1, GATA3, RUNX1, TFAP2C [PAZAR, DoRothEA confidence D]; CTCF, EGR1, STAT1 [ENCODE-distal, PAZAR, DoRothEA confidence D]; CTCFL [ENCODE-proximal]; CUX1 [JASPAR, ReMap, DoRothEA confidence C]; E2F1 [ARACNe-GTEx, PAZAR, DoRothEA confidence D]; E2F6, MYC, REST [ENCODE-distal, ReMap, DoRothEA confidence D]; ETS1 [ARACNe-GTEx, ENCODE-distal, ENCODE-proximal, JASPAR, PAZAR, DoRothEA confidence B]; GABPA, TAL1 [ENCODE-distal, ENCODE-proximal]; NR2F1 [HOCOMOCO, ReMap, DoRothEA confidence C]; SIX5 [ENCODE-proximal, ReMap, DoRothEA confidence D]; ZNF263 [PAZAR, ReMap, DoRothEA confidence B]